Organism: Salmo salar. Proteins placed by automatic annotation (unreviewed entries).

Sub-pathway: acetoacetyl-CoA from succinyl-CoA
Step 1 of 1: 3-oxoacid CoA-transferase (EC 2.8.3.5). Genes: oxct1a (A0A1S3PG53)
  a 3-oxo acid + succinyl-CoA = a 3-oxoacyl-CoA + succinate [RHEA:24564]
Step 1 of 1: 3-oxoacid CoA-transferase (EC 2.8.3.5). Genes: LOC106563327 (A0A1S3L019), LOC106580620 (A0A1S3NQ61)
  a 3-oxo acid + succinyl-CoA = a 3-oxoacyl-CoA + succinate [RHEA:24564]
  acetoacetate + succinyl-CoA = acetoacetyl-CoA + succinate [RHEA:25480]

Pathway: succinyl-CoA degradation (ketone metabolism) in Salmo salar.
